# Multi-process regulation > Rop-GTPase regulatory system > RopGEF guanine nucleotide exchange factor activities

Organism: Zoysia japonica ssp. nagirizaki
Source: MapMan bin assignment (PLAZA 5.0)

Multi-process regulation > Rop-GTPase regulatory system > RopGEF guanine nucleotide exchange factor activities > exchange factor (PRONE) (15):
- Zjn_sc00102.1.g00560.1.am.mk
- Zjn_sc00025.1.g03790.1.sm.mkhc
- Zjn_sc00053.1.g01500.1.am.mk
- Zjn_sc00047.1.g01090.1.am.mk
- Zjn_sc00060.1.g01810.1.am.mkhc
- Zjn_sc00050.1.g00060.1.am.mk
- Zjn_sc00040.1.g00530.1.sm.mk
- Zjn_sc00025.1.g03780.1.sm.mk
- Zjn_sc00009.1.g11240.1.am.mk
- Zjn_sc00177.1.g00190.1.sm.mkhc
- Zjn_sc00012.1.g01770.1.sm.mk
- Zjn_sc00012.1.g05940.1.sm.mkhc
- Zjn_sc00004.1.g07050.1.am.mk
- Zjn_sc00009.1.g06620.1.sm.mk
- Zjn_sc00029.1.g01850.1.am.mk

Multi-process regulation > Rop-GTPase regulatory system > RopGEF guanine nucleotide exchange factor activities > exchange factor (DHR2) (1):
Zjn_sc00003.1.g01680.1.sm.mkhc

Multi-process regulation > Rop-GTPase regulatory system > RopGEF guanine nucleotide exchange factor activities > exchange factor (SWAP70) (3):
Zjn_sc00065.1.g00110.1.am.mkhc, Zjn_sc00019.1.g04290.1.am.mkhc, Zjn_sc00051.1.g02500.1.sm.mkhc

Identifier: 27.4.3
Parent bin: Multi-process regulation > Rop-GTPase regulatory system
Child terms with annotated genes: Multi-process regulation > Rop-GTPase regulatory system > RopGEF guanine nucleotide exchange factor activities > exchange factor (PRONE) (15); Multi-process regulation > Rop-GTPase regulatory system > RopGEF guanine nucleotide exchange factor activities > exchange factor (DHR2) (1); Multi-process regulation > Rop-GTPase regulatory system > RopGEF guanine nucleotide exchange factor activities > exchange factor (SWAP70) (3)
